Organism: Paenibacillus baekrokdamisoli. Proteins placed by automatic annotation (unreviewed entries).

Other members. Genes: cscA (Back11_55540, A0A3G9JME0)

Pathway: sucrose metabolism (glycan biosynthesis) in Paenibacillus baekrokdamisoli.
